A KEGG organism pathway
Organism: Paenibacillus tritici (Prokaryotes > Bacteria > Bacilli > Paenibacillus)
Projected from a reference pathway through KEGG orthologs, so not all of it need apply to this organism.

Genes
* mutS (KDC22_18685): DNA mismatch repair protein MutS [K03555]
* KDC22_08680: endonuclease MutS2 [K07456]
* KDC22_33120: DNA mismatch repair protein MutS [K07456]
* mutL (KDC22_18680): DNA mismatch repair endonuclease MutL [K03572]
* KDC22_01785: UvrD-helicase domain-containing protein [K03657; EC 5.6.2.4]
* KDC22_12605: UvrD-helicase domain-containing protein [K03657; EC 5.6.2.4]
* KDC22_13940: UvrD-helicase domain-containing protein [K03657; EC 5.6.2.4]
* KDC22_25690: UvrD-helicase domain-containing protein [K03657; EC 5.6.2.4]
* pcrA (KDC22_30010): DNA helicase PcrA [K03657; EC 5.6.2.4]
* KDC22_21670: exodeoxyribonuclease VII large subunit [K03601; EC 3.1.11.6]
* xseB (KDC22_21665): exodeoxyribonuclease VII small subunit [K03602; EC 3.1.11.6]
* recJ (KDC22_25750): single-stranded-DNA-specific exonuclease RecJ [K07462; EC 3.1.-.-]
* ssb (KDC22_33135): single-stranded DNA-binding protein [K03111]
* KDC22_09955: DNA polymerase III subunit alpha [K02337; EC 2.7.7.7]
* KDC22_19345: PolC-type DNA polymerase III [K03763; EC 2.7.7.7]
* dnaN (KDC22_00010): DNA polymerase III subunit beta [K02338; EC 2.7.7.7]
* dnaN (KDC22_14285): DNA polymerase III subunit beta [K02338; EC 2.7.7.7]
* dnaX (KDC22_00625): DNA polymerase III subunit gamma/tau [K02343; EC 2.7.7.7]
* holA (KDC22_25390): DNA polymerase III subunit delta [K02340; EC 2.7.7.7]
* holB (KDC22_00100): DNA polymerase III subunit delta' [K02341; EC 2.7.7.7]
* KDC22_11230: 3'-5' exonuclease [K02342; EC 2.7.7.7]
* ligA (KDC22_30005): NAD-dependent DNA ligase LigA [K01972; EC 6.5.1.2]

Name of this pathway: Mismatch repair - Paenibacillus tritici
KEGG pathway ptri03430
Class: Genetic Information Processing > Replication and repair
